Organism: Arabidopsis thaliana
Source: MapMan bin assignment (PLAZA 5.0)

Polypeptide (3):
CLE41 CLE44 CLE42

Receptor (1):
PXY

MapMan bin: Phytohormone action > signalling peptides > NCRP (non-cysteine-rich-peptide) category > CLE-TDIF-peptide activity
Identifier: 11.10.1.9
Parent bin: Phytohormone action > signalling peptides > NCRP (non-cysteine-rich-peptide) category
Child terms with annotated genes: Phytohormone action > signalling peptides > NCRP (non-cysteine-rich-peptide) category > CLE-TDIF-peptide activity > TDIF-precursor polypeptide (3); Phytohormone action > signalling peptides > NCRP (non-cysteine-rich-peptide) category > CLE-TDIF-peptide activity > TDIF-peptide receptor (PXY) (1)
